Arginine biosynthesis - Schistosoma mansoni
KEGG pathway smm00220
Organism: Schistosoma mansoni (Eukaryotes > Animals > other Protostomes > Flatworms)
Projected from a reference pathway through KEGG orthologs, so not all of it need apply to this organism.
Class: Metabolism > Amino acid metabolism

Reactions
* Ammonia => L-Glutamine. ATP + L-Glutamate + Ammonia <=> ADP + Orthophosphate + L-Glutamine (R00253, EC 6.3.1.2). Catalysed by glutamine synthetase: Smp_091460.
* L-Glutamine => Carbamoyl phosphate. 2 ATP + L-Glutamine + HCO3- + H2O <=> 2 ADP + Orthophosphate + L-Glutamate + Carbamoyl phosphate (R00575, EC 6.3.5.5). Catalysed by carbamoyl-phosphate synthase / aspartate carbamoyltransferase / dihydroorotase: Smp_186670.
* N-Acetylornithine => L-Ornithine. N-Acetylornithine + H2O <=> Acetate + L-Ornithine (R00669, EC 3.5.1.14). Catalysed by aminoacylase: Smp_019630.
* L-Arginine => L-Ornithine + Urea. L-Arginine + H2O <=> L-Ornithine + Urea (R00551, EC 3.5.3.1). Catalysed by arginase: Smp_059980.
* L-Glutamate <=> Ammonia. L-Glutamate + NAD+ + H2O <=> 2-Oxoglutarate + Ammonia + NADH + H+ (R00243, EC 1.4.1.3). Catalysed by glutamate dehydrogenase (NAD(P)+): Smp_093820.
* L-Glutamate <=> Ammonia. L-Glutamate + NADP+ + H2O <=> 2-Oxoglutarate + Ammonia + NADPH + H+ (R00248, EC 1.4.1.3). Catalysed by glutamate dehydrogenase (NAD(P)+): Smp_093820.
* L-Glutamine => Ammonia. L-Glutamine + H2O <=> L-Glutamate + Ammonia (R00256, EC 3.5.1.2, 6.3.5.5). Catalysed by glutaminase: Smp_147040; carbamoyl-phosphate synthase / aspartate carbamoyltransferase / dihydroorotase: Smp_186670.
* 2-Oxoglutarate => L-Glutamate. L-Alanine + 2-Oxoglutarate <=> Pyruvate + L-Glutamate (R00258, EC 2.6.1.2). Catalysed by alanine transaminase: Smp_130540, Smp_007760.
* 2-Oxoglutarate => L-Glutamate. L-Aspartate + 2-Oxoglutarate <=> Oxaloacetate + L-Glutamate (R00355, EC 2.6.1.1). Catalysed by aspartate aminotransferase, cytoplasmic: Smp_049150; aspartate aminotransferase, mitochondrial: Smp_064380.
